Nitrate reduction (assimilation) in Rhizobium sophorae

Class: Nitrogen metabolism. Proteins placed by automatic annotation (unreviewed entries).

Other members. Genes: G9X64_06490 (A0A7Y3WDL0)
